Tyrosine, Tryptophan, and Phenylalanine Metabolism in Flavobacterium degerlachei DSM 15718
Subsystem of EMBL GEMs Flavobacterium degerlachei DSM 15718, a genome-scale metabolic model of Flavobacterium degerlachei DSM 15718. It holds 19 reactions and 19 genes.
The model file names no subsystems; reactions are grouped by the subsystem or pathway that their identifiers have in BiGG, VMH, KEGG or MetaCyc, so a group may be only a fragment of its pathway.

1. 3-deoxy-D-arabino-heptulosonate 7-phosphate synthetase (DDPA), EC 2.5.1.54
   D-Erythrose 4-phosphate + H2O + Phosphoenolpyruvate → 2-Dehydro-3-deoxy-D-arabino-heptonate 7-phosphate + Phosphate  (cytosol)
   Genes: WP_091431321.1

2. 3-dehydroquinate synthase (DHQS), EC 4.2.3.4
   2-Dehydro-3-deoxy-D-arabino-heptonate 7-phosphate → 3-Dehydroquinate + Phosphate  (cytosol)
   Genes: WP_091434709.1 or WP_091435183.1

3. 3-dehydroquinate dehydratase, irreversible (DHQTi), EC 4.2.1.10
   3-Dehydroquinate → 3-Dehydroshikimate + H2O  (cytosol)
   Genes: WP_091433624.1

4. Shikimate dehydrogenase (SHK3Dr), EC 1.1.1.282
   3-Dehydroshikimate + H+ + NADPH ⇌ NADP+ + Shikimate  (cytosol)
   Genes: WP_091432359.1

5. Shikimate kinase (SHKK), EC 2.7.1.71
   ATP + Shikimate → ADP + H+ + Shikimate 5-phosphate  (cytosol)
   Genes: WP_091435183.1

6. 3-phosphoshikimate 1-carboxyvinyltransferase (PSCVT), EC 2.5.1.19
   Phosphoenolpyruvate + Shikimate 5-phosphate ⇌ 5-O-(1-Carboxyvinyl)-3-phosphoshikimate + Phosphate  (cytosol)
   Genes: WP_091431303.1

7. Chorismate synthase (CHORS), EC 4.2.3.5
   5-O-(1-Carboxyvinyl)-3-phosphoshikimate → Chorismate + Phosphate  (cytosol)
   Genes: WP_091434811.1

8. Anthranilate synthase (ANS), EC 4.1.3.27
   Chorismate + L-Glutamine → Anthranilate + L-Glutamate + H+ + Pyruvate  (cytosol)
   Genes: WP_091431706.1 or WP_091431709.1 or (WP_091431708.1 and WP_091431709.1)

9. Anthranilate phosphoribosyltransferase (ANPRT), EC 2.4.2.18
   Anthranilate + 5-Phospho-alpha-D-ribose 1-diphosphate → Diphosphate + N-(5-Phospho-D-ribosyl)anthranilate  (cytosol)
   Genes: WP_091431706.1 or WP_091431709.1

10. Phosphoribosylanthranilate isomerase (irreversible) (PRAIi), EC 5.3.1.24
   N-(5-Phospho-D-ribosyl)anthranilate → 1-(2-Carboxyphenylamino)-1-deoxy-D-ribulose 5-phosphate  (cytosol)
   Genes: WP_091431702.1

11. Indole-3-glycerol-phosphate synthase (IGPS), EC 4.1.1.48
   1-(2-Carboxyphenylamino)-1-deoxy-D-ribulose 5-phosphate + H+ → C'-(3-Indolyl)-glycerol 3-phosphate + CO2 + H2O  (cytosol)
   Genes: WP_091431702.1 or WP_091431704.1

12. Tryptophan synthase (indoleglycerol phosphate) (TRPS1), EC 4.2.1.20
   C'-(3-Indolyl)-glycerol 3-phosphate + L-Serine → Glyceraldehyde 3-phosphate + H2O + L-Tryptophan  (cytosol)
   Genes: WP_091431695.1 or (WP_091431695.1 and WP_091431700.1)

13. Tryptophan synthase (indoleglycerol phosphate) (TRPS3), EC 4.2.1.20
   C'-(3-Indolyl)-glycerol 3-phosphate → Glyceraldehyde 3-phosphate + Indole  (cytosol)
   Genes: WP_091431695.1

14. Tryptophan synthase (indole) (TRPS2), EC 4.2.1.20
   Indole + L-Serine → H2O + L-Tryptophan  (cytosol)
   Genes: WP_091431700.1

15. Phenylalanine transaminase (PHETA1), EC 2.6.1.9
   2-Oxoglutarate + L-Phenylalanine ⇌ L-Glutamate + Phenylpyruvate  (cytosol)
   Genes: WP_091431017.1 or WP_091431325.1 or WP_091432841.1

16. Tyrosine transaminase (TYRTA), EC 2.6.1.1, 2.6.1.5, 2.6.1.57
   2-Oxoglutarate + L-Tyrosine ⇌ 3-(4-Hydroxyphenyl)pyruvate + L-Glutamate  (cytosol)
   Genes: WP_091431017.1 or WP_091431325.1 or WP_091432841.1

17. Chorismate mutase (CHORM), EC 5.4.99.5
   Chorismate → Prephenate  (cytosol)
   Genes: WP_091431321.1 or WP_091431327.1

18. Prephenate dehydrogenase (PPND), EC 1.3.1.12
   NAD+ + Prephenate → 3-(4-Hydroxyphenyl)pyruvate + CO2 + NADH  (cytosol)
   Genes: WP_091431323.1

19. Prephenate dehydratase (PPNDH), EC 4.2.1.91
   H+ + Prephenate → CO2 + H2O + Phenylpyruvate  (cytosol)
   Genes: WP_091431327.1

Genes: WP_091431706.1, WP_091431709.1, WP_091431708.1, WP_091431321.1, WP_091431327.1, WP_091434811.1, WP_091434709.1, WP_091435183.1, WP_091433624.1, WP_091431702.1, WP_091431704.1, WP_091431017.1, WP_091431325.1, WP_091432841.1, WP_091431323.1, WP_091431303.1, WP_091432359.1, WP_091431695.1, WP_091431700.1